A KEGG organism pathway
Organism: Daphnia pulicaria (Eukaryotes > Animals > other Arthropods > Crustaceans)
The steps and any description are KEGG's general ones. This genome's genes are matched to them by orthology.

Genes
- 124310768: N(4)-(Beta-N-acetylglucosaminyl)-L-asparaginase- like isoform X1 [K01444; EC 3.5.1.26]
- Naglu (124310946): alpha-N-acetylglucosaminidase-like isoform X1 [K01205; EC 3.2.1.50]
- 124311207: uncharacterized protein LOC124311207 [K12385]
- 124311493: N-acetylglucosamine-6-sulfatase-like [K01137; EC 3.1.6.14]
- 124311575: putative inorganic phosphate cotransporter [K12301]
- Hexo1 (124311811): chitooligosaccharidolytic beta-N-acetylglucosaminidase-like [K12373; EC 3.2.1.52]
- 124312062: lysosomal alpha-glucosidase-like [K12316; EC 3.2.1.20]
- garnet (124312590): AP-3 complex subunit delta-1-like [K12396]
- 124313063: legumain-like [K01369; EC 3.4.22.34]
- 124313323: CD63 antigen-like [K06497]
- 124314067: sphingomyelin phosphodiesterase-like [K12350; EC 3.1.4.12]
- 124314068: arylsulfatase B-like isoform X1 [K01135; EC 3.1.6.12]
- 124314385: major facilitator superfamily domain-containing protein 8-like isoform X1 [K12307]
- 124314386: major facilitator superfamily domain-containing protein 8-like [K12307]
- 124314387: major facilitator superfamily domain-containing protein 8-like [K12307]
- 124314434: sphingomyelin phosphodiesterase-like [K12350; EC 3.1.4.12]
- 124314436: sphingomyelin phosphodiesterase-like [K12350; EC 3.1.4.12]
- 124314448: lipase member N-like isoform X1 [K01052; EC 3.1.1.13]
- 124314747: lysosomal aspartic protease-like [K01379; EC 3.4.23.5]
- 124314750: lysosomal aspartic protease-like [K01379; EC 3.4.23.5]
- 124315140: beta-mannosidase-like [K01192; EC 3.2.1.25]
- Ctns (124315650): cystinosin-like [K12386]
- 124315892: beta-hexosaminidase subunit alpha-like isoform X1 [K12373; EC 3.2.1.52]
- 124316204: chitooligosaccharidolytic beta-N-acetylglucosaminidase-like [K12373; EC 3.2.1.52]
- 124320184: MTOR-associated protein MEAK7 [K27947]
- 124320351: lipase lipl-1-like [K01052; EC 3.1.1.13]
- 124320391: cathepsin O-like [K01374; EC 3.4.22.42]
- Mvl (124320535): natural resistance-associated macrophage protein 2-like isoform X1 [K21398]
- 124320545: major facilitator superfamily domain-containing protein 8-like [K12307]
- 124320809: putative inorganic phosphate cotransporter [K12301]
- 124326236: beta-hexosaminidase subunit alpha-like [K12373; EC 3.2.1.52]
- 124326475: lysosomal alpha-mannosidase-like [K12311; EC 3.2.1.24]
- 124326566: uncharacterized protein LOC124326566 [K12383]
- 124326568: ganglioside GM2 activator-like [K12383]
- 124326571: ganglioside GM2 activator-like [K12383]
- 124327333: NPC intracellular cholesterol transporter 2 homolog a-like [K13443]
- 124327335: NPC intracellular cholesterol transporter 2 homolog a-like [K13443]
- carmine (124327451): AP-3 complex subunit mu-1-like isoform X1 [K12398]
- 124327506: beta-glucuronidase-like isoform X1 [K01195; EC 3.2.1.31]
- 124328277: beta-mannosidase-like [K01192; EC 3.2.1.25]
- Chc (124328362): clathrin heavy chain 1 [K04646]
- 124328497: sphingomyelin phosphodiesterase-like isoform X1 [K12350; EC 3.1.4.12]
- 124328529: prostatic acid phosphatase-like [K14410; EC 3.1.3.2]
- 124328754: procathepsin L-like [K01365; EC 3.4.22.15]
- 124328854: lysosomal acid phosphatase-like [K14410; EC 3.1.3.2]
- Rbcn-3A (124328858): dmX-like protein 2 isoform X1 [K24155]
- 124328859: LOW QUALITY PROTEIN: clathrin heavy chain 1-like [K04646]
- 124328940: lysosome membrane protein 2-like [K12384]
- 124328942: lysosome membrane protein 2-like [K12384]
- 124329068: NPC intracellular cholesterol transporter 1-like isoform X1 [K12385]
- 124329163: lysosome-associated membrane glycoprotein 1-like [K06528]
- mtd (124329865): uncharacterized protein LOC124329865 isoform X1 [K25442]
- 124333520: beta-galactosidase-like [K12309; EC 3.2.1.23]
- 124334481: putative inorganic phosphate cotransporter isoform X1 [K12301]
- 124336070: V-type proton ATPase 116 kDa subunit a1-like [K02154]
- Sap-r (124336073): prosaposin-like [K12382]
- 124336151: sphingomyelin phosphodiesterase-like [K12350; EC 3.1.4.12]
- 124336223: lipase lipl-4-like [K01052; EC 3.1.1.13]
- 124336284: lysosomal acid phosphatase-like [K14410; EC 3.1.3.2]
- 124336690: lysosome membrane protein 2-like [K12384]
- AP-1sigma (124336806): AP-1 complex subunit sigma-2-like isoform X1 [K12394]
- 124336873: ganglioside GM2 activator-like isoform X1 [K12383]
- 124336885: ganglioside GM2 activator-like [K12383]
- AP-1gamma (124336905): AP-1 complex subunit gamma-1-like isoform X1 [K12391]
- 124337033: dipeptidyl peptidase 1-like [K01275; EC 3.4.14.1]
- Rbcn-3B (124337490): WD repeat-containing protein 7-like isoform X1 [K24738]
- 124337532: NPC intracellular cholesterol transporter 2-like [K13443]
- AP-1mu (124337946): AP-1 complex subunit mu-1-like [K12393]
- 124338087: NPC intracellular cholesterol transporter 1-like isoform X1 [K12385]
- 124338162: lysosomal alpha-mannosidase-like isoform X1 [K12311; EC 3.2.1.24]
- 124338265: gastric triacylglycerol lipase-like [K01052; EC 3.1.1.13]
- 124338496: ecdysteroid-regulated 16 kDa protein-like [K13443]
- Sgsh (124338648): N-sulphoglucosamine sulphohydrolase-like isoform X1 [K01565; EC 3.10.1.1]
- 124338678: lysosomal acid glucosylceramidase-like [K01201; EC 3.2.1.45]
- 124338679: lysosomal acid glucosylceramidase-like [K01201; EC 3.2.1.45]
- 124340356: alpha-L-fucosidase-like [K01206; EC 3.2.1.51]
- 124340444: prostatic acid phosphatase-like [K14410; EC 3.1.3.2]
- 124340496: sphingomyelin phosphodiesterase-like isoform X1 [K12350; EC 3.1.4.12]
- CtsB (124340532): cathepsin B-like isoform X1 [K01363; EC 3.4.22.1]
- 124340622: heparan-alpha-glucosaminide N-acetyltransferase-like [K10532; EC 2.3.1.78]
- 124341077: alpha-L-fucosidase-like [K01206; EC 3.2.1.51]
- Ppt1 (124341236): palmitoyl-protein thioesterase 1-like [K01074; EC 3.1.2.22]
- Fuca (124341318): alpha-L-fucosidase-like [K01206; EC 3.2.1.51]
- 124341397: NPC intracellular cholesterol transporter 2 homolog a-like [K13443]
- 124341403: uncharacterized protein LOC124341403 [K12403]
- Gga (124341784): ADP-ribosylation factor-binding protein GGA1-like isoform X1 [K12404]
- 124341978: legumain-like [K01369; EC 3.4.22.34]
- 124341998: cathepsin B-like [K01363; EC 3.4.22.1]
- 124342003: procathepsin L-like [K01365; EC 3.4.22.15]
- or (124342099): AP-3 complex subunit sigma-2-like [K12399]
- rb (124342315): AP-3 complex subunit beta-1-like isoform X1 [K12397]
- 124342582: maltase-glucoamylase, intestinal-like [K12316; EC 3.2.1.20]
- 124342735: lipase lipl-1-like [K01052; EC 3.1.1.13]
- AP-1-2beta (124342966): AP-1 complex subunit beta-1-like [K12392]
- 124343196: chitooligosaccharidolytic beta-N-acetylglucosaminidase-like [K12373; EC 3.2.1.52]
- DNaseII (124343265): deoxyribonuclease-2-alpha-like isoform X1 [K01158; EC 3.1.22.1]
- 124343292: formylglycine-generating enzyme-like isoform X1 [K13444; EC 1.8.3.7]
- VhaAC39-1 (124343293): V-type proton ATPase subunit d 1 [K02146]
- 124343306: battenin-like [K12389]
- 124343467: battenin-like [K12389]
- Ppt2 (124343502): lysosomal thioesterase PPT2-A-like [K01074; EC 3.1.2.22]
- VhaPPA1-1 (124343780): V-type proton ATPase 21 kDa proteolipid subunit-like [K03661]
- 124343800: NPC intracellular cholesterol transporter 2 homolog a-like [K13443]
- Vha100-1 (124343974): V-type proton ATPase 116 kDa subunit a1-like isoform X1 [K02154]
- 124344579: acid ceramidase-like [K12348; EC 3.5.1.23]
- 124347915: alpha-N-acetylgalactosaminidase-like [K01204; EC 3.2.1.49]
- 124348598: V-type proton ATPase 16 kDa proteolipid subunit [K02155]
- 124348774: prostatic acid phosphatase-like [K14410; EC 3.1.3.2]
- 124348854: lysosomal alpha-mannosidase-like [K12311; EC 3.2.1.24]
- 124349292: alpha-N-acetylgalactosaminidase-like [K01204; EC 3.2.1.49]
- 124349437: lysosomal alpha-mannosidase-like [K12311; EC 3.2.1.24]
- 124349695: V-type proton ATPase subunit S1-like [K03662]
- 124349767: lysosomal aspartic protease-like [K01379; EC 3.4.23.5]
- Hgsnat (124350582): heparan-alpha-glucosaminide N-acetyltransferase-like [K10532; EC 2.3.1.78]

Compounds on the reference map, across all species
ATP; ADP; D-Mannose; D-Mannose 6-phosphate

The pathway described above: Lysosome - Daphnia pulicaria
KEGG pathway dpz04142
Class: Cellular Processes > Transport and catabolism

Lysosomes are membrane-delimited organelles in animal cells serving as the cell's main digestive compartment to which all sorts of macromolecules are delivered for degradation. They contain more than 40 hydrolases in an acidic environment (pH of about 5). After synthesis in the ER, lysosomal enzymes are decorated with mannose-6-phosphate residues, which are recognized by mannose-6-phosphate receptors in the trans-Golgi network. They are packaged into clathrin-coated vesicles and are transported to late endosomes. Substances for digestion are acquired by the lysosomes via a series of processes including endocytosis, phagocytosis, and autophagy.

Related pathways
- Other glycan degradation; Glycosaminoglycan degradation; SNARE interactions in vesicular transport; Autophagy - animal; Endocytosis
